A KEGG organism pathway
Organism: Actinospongiicola halichondriae (Prokaryotes > Bacteria > Actinomycetota > Actinospongiicola)
Derived from the reference map by orthology, which does not show that the pathway is active here.
Only part of this genome's gene assignments is listed here.

Genes
- mraY (AB8619_06500): phospho-N-acetylmuramoyl-pentapeptide-transferase [K01000; EC 2.7.8.13]
- alr (AB8619_15925): alanine racemase [K01775; EC 5.1.1.1]
- murF (AB8619_09770): UDP-N-acetylmuramoyl-tripeptide--D-alanyl-D-alanine ligase [K01929; EC 6.3.2.10]
- murG (AB8619_06515): UDP-N-acetylglucosamine--N-acetylmuramyl-(pentapeptide) pyrophosphoryl-undecaprenol N-acetylglucosamine transferase [K02563; EC 2.4.1.227]

This pathway is Vancomycin resistance - Actinospongiicola halichondriae.
KEGG pathway ahai01502
Class: Human Diseases > Drug resistance: antimicrobial

Vancomycin (VCM) is a glycopeptide antibiotic agent that inhibits the synthesis of peptidolgycan in the production of bacterial cell walls. It is active in most Gram-positive bacteria and acts by binding to the D-Ala-D-Ala C-terminus of pentapeptide, thus blocking the addition of subunits to the peptidoglycan backbone. The resistance to VCM was first described among enterococci in the late 1980s in Europe. Subsequently, vancomycin-resistant enteococci (VRE) have been observed in many countries. The genes encoding resistance are carried on plasmids that can tranfer themselves from cell to cell and on tranponsons that can jump from plamids to the chromosome. Up to now, at least six resistance operon types are characterized, namely VanA, VanB, VanC, VanD, VanE and VanG. The VanA and VanB operons are detected on plasmids or in the chromosome, whereas the rest are found in the chromosome. In addition, Streptomyces, which is non-pathogenic, non-glycopeptide-producing actinomycete, also shows high-level resistance to VCM. In Streptomyces, novel genes (vanK and vanJ) are characterized with no counterparts found in the resistance clusters of pathogenic bacteria. The expression of vancomycin resistance pathway is induced by the VanS-VanR two component system, and D-Ala-D-Lac or D-Ala-D-Ser dipsipeptides are formed in place of D-Ala-D-Ala dipeptide. Thus, VCM cannot bind to pentadepsipeptide[D-Lac] or pentadepsipeptide[D-Ser]. The D-Ala-D-Lac variation shows high levels of resistance to VCM, especially in VanA type, wheras the D-Ala-D-Ser variation shows low levels of resistance. The modified pepidoglycan can interact with cross-linking enzymes (PBPs), thus cell wall is successfully formed.
